One subsystem of AGORA2 Lachnospiraceae nov ERR1022277, a genome-scale metabolic model of Lachnospiraceae nov ERR1022277, version 2.01: 11 reactions and 12 genes.
Reactions are grouped by the subsystem they have in other AGORA2 strains.

- D-Erythrose 4-phosphate + Water + Phosphoenolpyruvate → 2-Dehydro-3-deoxy-D-arabino-heptonate 7-phosphate + hydrogenphosphate in the cytoplasm. 3-deoxy-D-arabino-heptulosonate 7-phosphate synthetase (EC 4.1.2.15), encoded by unknown genes and ERR1022277.contigs.RAST.CDS.2160.
- 2-Dehydro-3-deoxy-D-arabino-heptonate 7-phosphate → 3-Dehydroquinate + hydrogenphosphate in the cytoplasm. 3-dehydroquinate synthase (EC 4.2.3.4), encoded by ERR1022277.contigs.RAST.CDS.2480.
- 3-Dehydroquinate → 3-Dehydroshikimate + Water in the cytoplasm. 3-dehydroquinate dehydratase, irreversible (EC 4.2.1.10), encoded by ERR1022277.contigs.RAST.CDS.361.
- 3-Dehydroshikimate + proton + Nicotinamide adenine dinucleotide phosphate - reduced ⇌ Nicotinamide adenine dinucleotide phosphate + Shikimate in the cytoplasm. shikimate dehydrogenase (EC 1.1.1.25), encoded by ERR1022277.contigs.RAST.CDS.360.
- ATP + Shikimate → ADP + proton + Shikimate 5-phosphate in the cytoplasm. shikimate kinase (EC 2.7.1.71), encoded by ERR1022277.contigs.RAST.CDS.1269 or ERR1022277.contigs.RAST.CDS.362.
- Phosphoenolpyruvate + Shikimate 5-phosphate ⇌ 5-O-(1-Carboxyvinyl)-3-phosphoshikimate + hydrogenphosphate in the cytoplasm. 3-phosphoshikimate 1-carboxyvinyltransferase (EC 2.5.1.19), encoded by ERR1022277.contigs.RAST.CDS.1364.
- 5-O-(1-Carboxyvinyl)-3-phosphoshikimate → chorismate + hydrogenphosphate in the cytoplasm. chorismate synthase (EC 4.2.3.5), encoded by ERR1022277.contigs.RAST.CDS.266.
- 4-Hydroxy-2-oxopentanoate → Acetaldehyde + Pyruvate in the cytoplasm. 4-hydroxy-2-oxopentanoate aldolase (EC 4.1.3.39), encoded by ERR1022277.contigs.RAST.CDS.1436.
- L-Arogenate + Oxaloacetate ⇌ L-aspartate + Prephenate in the cytoplasm. L-arogenate:2-oxoglutarate aminotransferase (EC 2.6.1.57), encoded by ERR1022277.contigs.RAST.CDS.1042.
- proton + Prephenate → Carbon dioxide + Water + keto-phenylpyruvate in the cytoplasm. prephenate dehydratase (EC 4.2.1.51), encoded by ERR1022277.contigs.RAST.CDS.189.
- 2-Oxoglutarate + L-phenylalanine ⇌ L-glutamate + keto-phenylpyruvate in the cytoplasm. Phenylalanine Transaminase (EC 2.6.1.1, 2.6.1.42, 2.6.1.5, 2.6.1.57, 2.6.1.58, 2.6.1.9), encoded by ERR1022277.contigs.RAST.CDS.1042 or (unknown gene and ERR1022277.contigs.RAST.CDS.1041).

Subsystem: Phenylalanine metabolism